A KEGG organism pathway
Organism: Vibrio ziniensis (Prokaryotes > Bacteria > other Gammaproteobacteria > Vibrio)
Derived from the reference map by orthology, which does not show that the pathway is active here.
Only part of this genome's gene assignments is listed here.

## Genes
ligA (G5S32_03995): NAD-dependent DNA ligase LigA [K01972; EC 6.5.1.2]
polA (G5S32_14425): DNA polymerase I [K02335; EC 2.7.7.7]
uvrD (G5S32_00420): DNA helicase II [K03657; EC 5.6.2.4]
uvrA (G5S32_13030): excinuclease ABC subunit A [K03701]
uvrB (G5S32_04245): excinuclease ABC subunit B [K03702]
uvrC (G5S32_05925): excinuclease ABC subunit C [K03703]
mfd (G5S32_04675): transcription-repair coupling factor (superfamily II helicase) [K03723; EC 5.6.2.4]

The pathway described above: Nucleotide excision repair - Vibrio ziniensis
KEGG pathway vzi03420
Class: Genetic Information Processing > Replication and repair

Nucleotide excision repair (NER) is a mechanism to recognize and repair bulky DNA damage caused by compounds, environmental carcinogens, and exposure to UV-light. In humans hereditary defects in the NER pathway are linked to at least three diseases: xeroderma pigmentosum (XP), Cockayne syndrome (CS), and trichothiodystrophy (TTD). The repair of damaged DNA involves at least 30 polypeptides within two different sub-pathways of NER known as transcription-coupled repair (TCR-NER) and global genome repair (GGR-NER). TCR refers to the expedited repair of lesions located in the actively transcribed strand of genes by RNA polymerase II (RNAP II). In GGR-NER the first step of damage recognition involves XPC-hHR23B complex together with XPE complex (in prokaryotes, uvrAB complex). The following steps of GGR-NER and TCR-NER are similar.
